Organism: Candidatus Pantoea soli. Proteins placed by automatic annotation (unreviewed entries).

Sub-pathway: pyridoxine 5'-phosphate from D-erythrose 4-phosphate
Step 1 of 5: erythrose-4-phosphate dehydrogenase (EC 1.2.1.72). Genes: epd (D8B20_14125, A0A518XFF0)
  D-erythrose 4-phosphate + NAD(+) + H2O = 4-phospho-D-erythronate + NADH + 2 H(+) [RHEA:12056]
Step 2 of 5: 4-phosphoerythronate dehydrogenase (EC 1.1.1.290). Genes: pdxB (D8B20_11875, A0A518XEC8)
  4-phospho-D-erythronate + NAD(+) = (R)-3-hydroxy-2-oxo-4-phosphooxybutanoate + NADH + H(+) [RHEA:18829]
Step 3 of 5: phosphoserine transaminase (EC 2.6.1.52). Genes: serC (D8B20_06235, A0A518XBC1)
  O-phospho-L-serine + 2-oxoglutarate = 3-phosphooxypyruvate + L-glutamate [RHEA:14329]
  4-(phosphooxy)-L-threonine + 2-oxoglutarate = (R)-3-hydroxy-2-oxo-4-phosphooxybutanoate + L-glutamate [RHEA:16573]
Step 4 of 5: 4-hydroxythreonine-4-phosphate dehydrogenase (EC 1.1.1.262). Genes: pdxA (D8B20_03145, A0A518XHA6)
  4-(phosphooxy)-L-threonine + NAD(+) = 3-amino-2-oxopropyl phosphate + CO2 + NADH [RHEA:32275]
Step 5 of 5: pyridoxine 5'-phosphate synthase (EC 2.6.99.2). Genes: pdxJ (D8B20_12870, A0A518XF39)
  3-amino-2-oxopropyl phosphate + 1-deoxy-D-xylulose 5-phosphate = pyridoxine 5'-phosphate + phosphate + 2 H2O + H(+) [RHEA:15265]

Pathway: pyridoxine 5'-phosphate biosynthesis (cofactor biosynthesis) in Candidatus Pantoea soli.
